Methionine Metabolism in Chitinophaga eiseniae DSM 22224
Subsystem of EMBL GEMs Chitinophaga eiseniae DSM 22224, a genome-scale metabolic model of Chitinophaga eiseniae DSM 22224. It holds 21 reactions and 18 genes.
The model file names no subsystems; reactions are grouped by the subsystem or pathway that their identifiers have in BiGG, VMH, KEGG or MetaCyc, so a group may be only a fragment of its pathway.

- Acetyl-CoA + L-Homoserine ⇌ CoA + O Acetyl L homoserine in the cytosol. Homoserine O trans acetylase (EC 2.3.1.31), encoded by WP_078672617.1 or WP_078673018.1.
- Hydrogen sulfide + O Acetyl L homoserine → Acetate + H+ + L-Homocysteine in the cytosol. O acetylhomoserine  thiol  lyase (EC 2.5.1.49), encoded by WP_078669408.1 or WP_078672617.1.
- S-Adenosyl-L-homocysteine + H2O ⇌ Adenosine + L-Homocysteine in the cytosol. Adenosylhomocysteinase (EC 3.3.1.1), encoded by WP_078672034.1.
- L-Homocysteine + L-Serine → L-Cystathionine + H2O in the cytosol. Cystathionine beta synthase (EC 4.2.1.22), encoded by WP_078671572.1 or WP_078672962.1.
- L-Cystathionine + H2O → 2-Oxobutanoate + L-Cysteine + Ammonium in the cytosol. Cystathionine g lyase (EC 4.4.1.1), encoded by WP_078669408.1 or WP_078671811.1.
- L-Cysteine + O Acetyl L homoserine → Acetate + L-Cystathionine + H+ in the cytosol. Metb1 (EC 2.5.1.48), encoded by WP_078669408.1.
- L-Cystathionine + H2O → L-Homocysteine + Ammonium + Pyruvate in the cytosol. Cystathionine b-lyase (EC 4.4.1.8), encoded by WP_078669408.1 or WP_078671811.1.
- 5-Methyltetrahydrofolate + L-Homocysteine → H+ + L-Methionine + 5,6,7,8-Tetrahydrofolate in the cytosol. Methionine synthase (EC 2.1.1.13), encoded by WP_078667735.1 or WP_078668527.1 or WP_078669835.1.
- ATP + H2O + L-Methionine → S-Adenosyl-L-methionine + Phosphate + Diphosphate in the cytosol. Methionine adenosyltransferase (EC 2.5.1.6), encoded by WP_078672982.1.
- S-Adenosyl-L-methionine + Cytosine ⇌ S-Adenosyl-L-homocysteine + H+ + 5-Methylcytosine in the cytosol. Cytosine 5 methyltransferase (EC 2.1.1.37), no gene assigned.
- S-Adenosyl-L-homocysteine + H2O → Adenine + S-Ribosyl-L-homocysteine in the cytosol. S-adenosylhomocysteine nucleosidase (EC 3.2.2.9), encoded by WP_078671185.1.
- H2O + L-Methionine → 2-Oxobutanoate + Ammonium + Methanethiol in the cytosol. Methionine g lyase (EC 4.4.1.11), encoded by WP_078673020.1.
- Hydrogen peroxide + L-Methionine → H2O + L-Methionine Sulfoxide in the cytosol. Methionine oxidation (spontaneous), spontaneous (no gene).
- L-Methionine Sulfoxide + Reduced thioredoxin → H2O + L-Methionine + Oxidized thioredoxin in the cytosol. L-methionine-S-oxide reductase (EC 1.8.4.14), encoded by WP_078667954.1.
- Hydrogen peroxide + L-Methionine → H2O + L-methionine-R-sulfoxide in the cytosol. Methionine oxidation 2 (spontaneous), spontaneous (no gene).
- L-methionine-R-sulfoxide + Reduced thioredoxin → H2O + L-Methionine + Oxidized thioredoxin in the cytosol. L-methionine-R-sulfoxide reductase (EC 1.8.4.14), encoded by WP_078671766.1 or (WP_078668305.1 and WP_078669758.1) or (WP_078669758.1 and WP_078672954.1).
- 5-Methyltetrahydrofolate + L-Homocysteine → L-Methionine + 5,6,7,8-Tetrahydrofolate in the cytosol. METS (EC 2.1.1.13), encoded by WP_078667735.1 or WP_078668527.1 or WP_078669835.1.
- L-Cysteine + O-Succinyl-L-homoserine → L-Cystathionine + H+ + Succinate in the cytosol. O-succinylhomoserine lyase (L-cysteine) (EC 2.5.1.48), encoded by WP_078669408.1 or WP_078671811.1 or WP_078672617.1 or (WP_078669408.1 and WP_078673020.1).
- L-Homoserine + Succinyl-CoA → CoA + O-Succinyl-L-homoserine in the cytosol. Homoserine O-succinyltransferase (EC 2.3.1.46), no gene assigned.
- Hydrogen sulfide + O-Succinyl-L-homoserine → H+ + L-Homocysteine + Succinate in the cytosol. O-succinylhomoserine lyase (H2S) (EC 2.5.1.48), encoded by WP_078669408.1 or WP_078672617.1.
- H2O + O-Succinyl-L-homoserine → 2-Oxobutanoate + H+ + Ammonium + Succinate in the cytosol. O succinylhomoserine lyase  elimination   reversible (EC 4.2.99.9), encoded by WP_078669408.1 or (WP_078669408.1 and WP_078673020.1).